Organism: Triticum timopheevii subsp. timopheevii

Inferred computationally, by protein orthology, from the curated rice pathway; names of forms and residue numbers follow that pathway's proteins.

Steps (the source gives no order):

Step 1. Degradation of isopentenyladenine
H+ + H2O + FAD + isopentenyladenine -> FADH2 + 3-methyl-2-butenal + Adenine
Compartment: endoplasmic reticulum lumen
Catalysed by: Homologues of CKX3, cytokinin dehydrogenase activity (EC 1.5.99.12)
Where:
  isopentenyladenine = N(6)-dimethylallyladenine
  3-methyl-2-butenal = 3-methylbut-2-enal
  Homologues of CKX3 = any of CKX3 (Tritim_EIv0.3_0124490), CKX3 (Tritim_EIv0.3_0039210)

Step 2. Degradation of trans-zeatin
H+ + H2O + FAD + trans-zeatin -> FADH2 + Adenine + 3-methyl-4-trans-hydroxy-2-butenal
Compartment: endoplasmic reticulum lumen
Follows, from another pathway: Trans-zeatin biosynthesis

Step 3. Degradation of trans-zeatin riboside
H+ + H2O + FAD + trans-zeatin riboside -> FADH2 + adenosine + 3-methyl-4-trans-hydroxy-2-butenal
Compartment: endoplasmic reticulum lumen
Where:
  trans-zeatin riboside = 9-ribosyl-trans-zeatin

Participating genes (2): Tritim_EIv0.3_0039210, Tritim_EIv0.3_0124490

These steps make up the pathway: Regulation of lemma joint development and leaf angle by cytokinin
Plant Reactome R-TTI-9828944; GO: gravitropism (GO:0009630)

Parent pathway: Shoot gravitropism: development, growth, and architecture of shoot in response to gravity